Protoheme biosynthesis in Xenorhabdus kozodoii

Class: Porphyrin-containing compound metabolism. Proteins placed by automatic annotation (unreviewed entries).

Sub-pathway: protoheme from protoporphyrin-IX
Step 1 of 1: protoporphyrin ferrochelatase (EC 4.98.1.1); coproporphyrin ferrochelatase (EC 4.99.1.9). Genes: hemH (Xkoz_02672, A0A2D0L846)
  heme b + 2 H(+) = protoporphyrin IX + Fe(2+) [RHEA:22584]
  Fe-coproporphyrin III + 2 H(+) = coproporphyrin III + Fe(2+) [RHEA:49572]

Not placed at a step:
Other members. Genes: Xkoz_00373 (A0A2D0LGT1)
